One subsystem of EMBL GEMs Pseudohongiella spirulinae KCTC 32221, a genome-scale metabolic model of Pseudohongiella spirulinae KCTC 32221: 30 reactions and 30 genes.
The model file names no subsystems; reactions are grouped by the subsystem or pathway that their identifiers have in BiGG, VMH, KEGG or MetaCyc, so a group may be only a fragment of its pathway.

1. Acetylornithine deacetylase, EC 3.5.1.16
   N2-Acetyl-L-ornithine + H2O -> Acetate + Ornithine  (cytosol)
   Genes: WP_058020371.1

2. Ornithine carbamoyltransferase, EC 2.1.3.3
   Carbamoyl phosphate + Ornithine <-> L-Citrulline + H+ + Phosphate  (cytosol)
   Genes: WP_058021512.1

3. Argininosuccinate synthase, EC 6.3.4.5
   L-Aspartate + ATP + L-Citrulline -> AMP + N(omega)-(L-Arginino)succinate + H+ + Diphosphate  (cytosol)
   Genes: WP_058021797.1

4. Argininosuccinate lyase, EC 4.3.2.1
   N(omega)-(L-Arginino)succinate <-> L-Arginine + Fumarate  (cytosol)
   Genes: WP_058023096.1

5. Arginine decarboxylase, EC 4.1.1.19
   L-Arginine + H+ -> Agmatine + CO2  (cytosol)
   Genes: WP_058021082.1

6. Agmatinase, EC 3.5.3.11
   Agmatine + H2O -> Putrescine + Urea  (cytosol)
   Genes: WP_058021083.1

7. Spermidine synthase, EC 2.5.1.16
   S-Adenosylmethioninamine + Putrescine -> 5-Methylthioadenosine + H+ + Spermidine  (cytosol)
   Genes: WP_058021021.1

8. 5  methylthioadenosine phosphorylase, EC 2.4.2.28
   5-Methylthioadenosine + Phosphate -> Adenine + 5-Methylthio-5-deoxy-D-ribose 1-phosphate  (cytosol)
   Genes: WP_058021971.1

9. 5-methylthioribose-1-phosphate isomerase, EC 5.3.1.23
   5-Methylthio-5-deoxy-D-ribose 1-phosphate <-> 5-Methylthio-5-deoxy-D-ribulose 1-phosphate  (cytosol)
   Genes: WP_058023129.1

10. 5-Methylthio-5-deoxy-D-ribulose 1-phosphate dehydratase, EC 4.2.1.109
   5-Methylthio-5-deoxy-D-ribulose 1-phosphate -> H2O + 2,3-diketo-5-methylthio-1-phosphopentane  (cytosol)

11. 2,3-diketo-5-methylthio-1-phosphopentane degradation reaction
   3 H2O + 2 NAD+ + 2,3-diketo-5-methylthio-1-phosphopentane -> Formate + 4 H+ + 2 NADH + Phosphate + 2-keto-4-methylthiobutyrate  (cytosol)

12. 2-keto-4-methylthiobutyrate transamination, EC 2.6.1.5, 2.6.1.57
   L-Glutamate + 2-keto-4-methylthiobutyrate -> 2-Oxoglutarate + L-Methionine  (cytosol)
   Genes: WP_058022179.1

13. 4-aminobutyrate transaminase, EC 2.6.1.19
   4-Aminobutanoate + 2-Oxoglutarate -> L-Glutamate + Succinic semialdehyde  (cytosol)
   Genes: WP_058023240.1

14. N-acetylglutamate synthase, EC 2.3.1.1
   Acetyl-CoA + L-Glutamate -> N-Acetyl-L-glutamate + CoA + H+  (cytosol)
   Genes: WP_058020370.1 or WP_058022367.1 or WP_058023419.1

15. Acetylglutamate kinase, EC 2.7.2.8
   N-Acetyl-L-glutamate + ATP -> N-Acetyl-L-glutamyl 5-phosphate + ADP  (cytosol)
   Genes: WP_058022980.1

16. N-acetyl-g-glutamyl-phosphate reductase, EC 1.2.1.38
   N-Acetyl-L-glutamate 5-semialdehyde + NADP+ + Phosphate <-> N-Acetyl-L-glutamyl 5-phosphate + H+ + NADPH  (cytosol)
   Genes: WP_058023343.1

17. Acetylornithine transaminase, EC 2.6.1.11
   N2-Acetyl-L-ornithine + 2-Oxoglutarate <-> N-Acetyl-L-glutamate 5-semialdehyde + L-Glutamate  (cytosol)
   Genes: WP_058022205.1 or WP_058023240.1

18. Glutamate 5-kinase, EC 2.7.2.11
   ATP + L-Glutamate -> ADP + L-Glutamate 5-phosphate  (cytosol)
   Genes: WP_058022185.1

19. Glutamate-5-semialdehyde dehydrogenase, EC 1.2.1.41
   L-Glutamate 5-phosphate + H+ + NADPH -> L-Glutamate 5-semialdehyde + NADP+ + Phosphate  (cytosol)
   Genes: WP_082628235.1

20. L-glutamate 5-semialdehyde dehydratase (spontaneous)
   L-Glutamate 5-semialdehyde -> 1-Pyrroline-5-carboxylate + H+ + H2O  (cytosol)
   Genes: none (spontaneous)

21. 1-pyrroline-5-carboxylate dehydrogenase, EC 1.5.1.12
   1-Pyrroline-5-carboxylate + 2 H2O + NAD+ -> L-Glutamate + H+ + NADH  (cytosol)
   Genes: WP_058021077.1

22. Pyrroline-5-carboxylate reductase, EC 1.5.1.2
   1-Pyrroline-5-carboxylate + 2 H+ + NADPH -> NADP+ + L-Proline  (cytosol)
   Genes: WP_082627882.1

23. Proline dehydrogenase, EC 1.5.99.8
   FAD + L-Proline -> 1-Pyrroline-5-carboxylate + FADH2 + H+  (cytosol)
   Genes: WP_058021077.1

24. Succinate-semialdehyde dehydrogenase (NADP), EC 1.2.1.79
   H2O + NADP+ + Succinic semialdehyde -> 2 H+ + NADPH + Succinate  (cytosol)
   Genes: WP_058020741.1 or WP_058021175.1

25. Ornithine transaminase, EC 2.6.1.13
   2-Oxoglutarate + Ornithine -> L-Glutamate + L-Glutamate 5-semialdehyde  (cytosol)
   Genes: WP_058023240.1

26. Ornithine Decarboxylase, EC 4.1.1.17
   H+ + Ornithine -> CO2 + Putrescine  (cytosol)
   Genes: WP_058020887.1

27. Adenosylmethionine decarboxylase, EC 4.1.1.50
   S-Adenosyl-L-methionine + H+ -> S-Adenosylmethioninamine + CO2  (cytosol)
   Genes: WP_058021022.1

28. Aminopeptidase (pro-gly)
   H2O + L-Prolinylglycine -> Glycine + L-Proline  (cytosol)
   Genes: WP_058021336.1 or WP_058023255.1

29. Arginine decarboxylase, EC 4.1.1.19
   L-Arginine + H+ -> Agmatine + CO2  (periplasm)
   Genes: WP_058021082.1

30. Carbamoyl-phosphate synthase (glutamine-hydrolysing), EC 6.3.5.5
   2 ATP + L-Glutamine + H2O + Bicarbonate -> 2 ADP + Carbamoyl phosphate + L-Glutamate + 2 H+ + Phosphate  (cytosol)
   Genes: WP_058021503.1 or WP_058022701.1 or WP_058022702.1 or (WP_058022701.1 and WP_058022702.1)

Genes: WP_058023240.1, WP_058022980.1, WP_058020370.1, WP_058022367.1, WP_058023419.1, WP_058020371.1, WP_058022205.1, WP_058021022.1, WP_058021083.1, WP_058023343.1, WP_058021336.1, WP_058023255.1, WP_058021082.1, WP_058023096.1, WP_058021797.1, WP_058021503.1, WP_058022701.1, WP_058022702.1, WP_082628235.1, WP_058022185.1, WP_058021971.1, WP_058023129.1, WP_058021512.1, WP_058020887.1, WP_058021077.1, WP_082627882.1, WP_058021021.1, WP_058020741.1, WP_058021175.1, WP_058022179.1

Subsystem: Arginine and proline metabolism